Cytoskeleton organisation > nuclear dynamics > nuclear envelope to cytoskeleton bridging > actin cytoskeleton connecting factor (SINE)
Citrus clementina, MapMan bin assignment (PLAZA 5.0)

Identifier: 20.4.1.1
Parent bin: Cytoskeleton organisation > nuclear dynamics > nuclear envelope to cytoskeleton bridging

Genes assigned to this bin (1):
- LOC18048339 (protein SINE1)
